Organism: Ruania alba. Proteins placed by automatic annotation (unreviewed entries).

Sub-pathway: IMP from 5-formamido-1-(5-phospho-D-ribosyl)imidazole-4-carboxamide
Step 1 of 1: IMP cyclohydrolase (EC 3.5.4.10); phosphoribosylaminoimidazolecarboxamide formyltransferase (EC 2.1.2.3). Genes: purH (SAMN04488554_0384, A0A1H5CIX3)
  IMP + H2O = 5-formamido-1-(5-phospho-D-ribosyl)imidazole-4-carboxamide [RHEA:18445]
  (6R)-10-formyltetrahydrofolate + 5-amino-1-(5-phospho-beta-D-ribosyl)imidazole-4-carboxamide = 5-formamido-1-(5-phospho-D-ribosyl)imidazole-4-carboxamide + (6S)-5,6,7,8-tetrahydrofolate [RHEA:22192]

Sub-pathway: N(1)-(5-phospho-D-ribosyl)glycinamide from 5-phospho-alpha-D-ribose 1-diphosphate
Step 1 of 2: amidophosphoribosyltransferase (EC 2.4.2.14). Genes: purF (SAMN04488554_2181, A0A1H5KBF5)
  5-phospho-beta-D-ribosylamine + L-glutamate + diphosphate = 5-phospho-alpha-D-ribose 1-diphosphate + L-glutamine + H2O [RHEA:14905]
Step 2 of 2: phosphoribosylamine--glycine ligase (EC 6.3.4.13). Genes: purD (SAMN04488554_2237, A0A1H5KG41)
  5-phospho-beta-D-ribosylamine + glycine + ATP = N(1)-(5-phospho-beta-D-ribosyl)glycinamide + ADP + phosphate + H(+) [RHEA:17453]

Sub-pathway: N(2)-formyl-N(1)-(5-phospho-D-ribosyl)glycinamide from N(1)-(5-phospho-D-ribosyl)glycinamide (10-formyl THF route)
Step 1 of 1: phosphoribosylglycinamide formyltransferase 1 (EC 2.1.2.2). Genes: purN (SAMN04488554_0382, A0A1H5CIE6)
  N(1)-(5-phospho-beta-D-ribosyl)glycinamide + (6R)-10-formyltetrahydrofolate = N(2)-formyl-N(1)-(5-phospho-beta-D-ribosyl)glycinamide + (6S)-5,6,7,8-tetrahydrofolate + H(+) [RHEA:15053]

Sub-pathway: 5-amino-1-(5-phospho-D-ribosyl)imidazole from N(2)-formyl-N(1)-(5-phospho-D-ribosyl)glycinamide
Step 1 of 2: phosphoribosylformylglycinamidine synthase (EC 6.3.5.3). Genes: purL (SAMN04488554_2196, A0A1H5KCZ9), purS (SAMN04488554_2230, A0A1H5KG06)
  N(2)-formyl-N(1)-(5-phospho-beta-D-ribosyl)glycinamide + L-glutamine + ATP + H2O = 2-formamido-N(1)-(5-O-phospho-beta-D-ribosyl)acetamidine + L-glutamate + ADP + phosphate + H(+) [RHEA:17129]
Step 1 of 2: phosphoribosylformylglycinamidine synthase (EC 6.3.5.3); glutaminase (EC 3.5.1.2). Genes: purQ (SAMN04488554_2231, A0A1H5KEZ3)
  N(2)-formyl-N(1)-(5-phospho-beta-D-ribosyl)glycinamide + L-glutamine + ATP + H2O = 2-formamido-N(1)-(5-O-phospho-beta-D-ribosyl)acetamidine + L-glutamate + ADP + phosphate + H(+) [RHEA:17129]
  L-glutamine + H2O = L-glutamate + NH4(+) [RHEA:15889]
Step 2 of 2: phosphoribosylformylglycinamidine cyclo-ligase (EC 6.3.3.1). Genes: purM (SAMN04488554_2180, A0A1H5KDM3)
  2-formamido-N(1)-(5-O-phospho-beta-D-ribosyl)acetamidine + ATP = 5-amino-1-(5-phospho-beta-D-ribosyl)imidazole + ADP + phosphate + H(+) [RHEA:23032]

Sub-pathway: 5-amino-1-(5-phospho-D-ribosyl)imidazole-4-carboxylate from 5-amino-1-(5-phospho-D-ribosyl)imidazole (N5-CAIR route)
Step 1 of 2: 5-(carboxyamino)imidazole ribonucleotide synthase (EC 6.3.4.18). Genes: purK (SAMN04488554_4069, A0A1H5N8N8)
  5-amino-1-(5-phospho-beta-D-ribosyl)imidazole + hydrogencarbonate + ATP = 5-carboxyamino-1-(5-phospho-D-ribosyl)imidazole + ADP + phosphate + 2 H(+) [RHEA:19317]
Step 2 of 2: 5-(carboxyamino)imidazole ribonucleotide mutase (EC 5.4.99.18). Genes: purE (SAMN04488554_4070, A0A1H5N8T8)
  5-carboxyamino-1-(5-phospho-D-ribosyl)imidazole + H(+) = 5-amino-1-(5-phospho-D-ribosyl)imidazole-4-carboxylate [RHEA:13193]

Sub-pathway: 5-amino-1-(5-phospho-D-ribosyl)imidazole-4-carboxamide from 5-amino-1-(5-phospho-D-ribosyl)imidazole-4-carboxylate
Step 1 of 2: phosphoribosylaminoimidazolesuccinocarboxamide synthase (EC 6.3.2.6). Genes: purC (SAMN04488554_2228, A0A1H5KH80)
  5-amino-1-(5-phospho-D-ribosyl)imidazole-4-carboxylate + L-aspartate + ATP = (2S)-2-[5-amino-1-(5-phospho-beta-D-ribosyl)imidazole-4-carboxamido]succinate + ADP + phosphate + 2 H(+) [RHEA:22628]
Step 2 of 2: adenylosuccinate lyase (EC 4.3.2.2). Genes: SAMN04488554_2586 (A0A1H5L2T3)
  N(6)-(1,2-dicarboxyethyl)-AMP = fumarate + AMP [RHEA:16853]
  (2S)-2-[5-amino-1-(5-phospho-beta-D-ribosyl)imidazole-4-carboxamido]succinate = 5-amino-1-(5-phospho-beta-D-ribosyl)imidazole-4-carboxamide + fumarate [RHEA:23920]

Sub-pathway: formate from 10-formyl-5,6,7,8-tetrahydrofolate
Step 1 of 1: formyltetrahydrofolate deformylase (EC 3.5.1.10). Genes: purU (SAMN04488554_0393, A0A1H5CK49)
  (6R)-10-formyltetrahydrofolate + H2O = (6S)-5,6,7,8-tetrahydrofolate + formate + H(+) [RHEA:19833]

Pathway: IMP biosynthesis via de novo pathway (purine metabolism) in Ruania alba.
